L-phenylalanine biosynthesis in Sphingopyxis bauzanensis

Class: Amino-acid biosynthesis. Proteins placed by automatic annotation (unreviewed entries).

Sub-pathway: phenylpyruvate from prephenate
Step 1 of 1: prephenate dehydratase (EC 4.2.1.51). Genes: CDQ92_09850 (A0A246JWH7)
  prephenate + H(+) = 3-phenylpyruvate + CO2 + H2O [RHEA:21648]
